Organism: Panicum hallii
Source: MapMan bin assignment (PLAZA 5.0)

Pyruvate decarboxylase (4):
Pahal.2G499100, Pahal.3G244900, Pahal.5G483200, Pahal.9G501600

Alcohol dehydrogenase (2):
Pahal.8G107300, Pahal.8G107400

Aldehyde dehydrogenase (2):
Pahal.4G168400, Pahal.1G393000

MapMan bin: Carbohydrate metabolism > fermentation > acetic acid biosynthesis
Identifier: 3.11.1
Parent bin: Carbohydrate metabolism > fermentation
Child terms with annotated genes: Carbohydrate metabolism > fermentation > acetic acid biosynthesis > pyruvate decarboxylase (PDC) (4); Carbohydrate metabolism > fermentation > acetic acid biosynthesis > alcohol dehydrogenase (ADH) (2); Carbohydrate metabolism > fermentation > acetic acid biosynthesis > aldehyde dehydrogenase (ALDH2B) (2)
